# Phenylalanine, tyrosine and tryptophan biosynthesis - Pseudomonadaceae bacterium T75
KEGG pathway pbau00400
Organism: Pseudomonadaceae bacterium T75 (Prokaryotes > Bacteria > other Gammaproteobacteria > unclassified Pseudomonadaceae)
Derived from the reference map by orthology, which does not show that the pathway is active here.
Class: Metabolism > Amino acid metabolism

Shikimate pathway, phosphoenolpyruvate + erythrose-4P => chorismate (module M00022, complete in this genome):
1. Phosphoenolpyruvate + D-Erythrose 4-phosphate => 2-Dehydro-3-deoxy-D-arabino-heptonate 7-phosphate. Phosphoenolpyruvate + D-Erythrose 4-phosphate + H2O <=> 2-Dehydro-3-deoxy-D-arabino-heptonate 7-phosphate + Orthophosphate (R01826, EC 2.5.1.54). Catalysed by 3-deoxy-7-phosphoheptulonate synthase: OS670_04175, OS670_06185, OS670_06260.
2. 2-Dehydro-3-deoxy-D-arabino-heptonate 7-phosphate => 3-Dehydroquinate. 2-Dehydro-3-deoxy-D-arabino-heptonate 7-phosphate <=> 3-Dehydroquinate + Orthophosphate (R03083, EC 4.2.3.4). Catalysed by 3-dehydroquinate synthase: aroB (OS670_09910).
3. 3-Dehydroquinate <=> 3-Dehydroshikimate. 3-Dehydroquinate <=> 3-Dehydroshikimate + H2O (R03084, EC 4.2.1.10). Catalysed by 3-dehydroquinate dehydratase II: aroQ (OS670_08150).
4. 3-Dehydroshikimate <=> Shikimate. Shikimate + NADP+ <=> 3-Dehydroshikimate + NADPH + H+ (R02413, EC 1.1.1.25). Catalysed by shikimate dehydrogenase: aroE (OS670_12560).
5. Shikimate => Shikimate 3-phosphate. ATP + Shikimate <=> ADP + Shikimate 3-phosphate (R02412, EC 2.7.1.71). Catalysed by shikimate kinase: aroK (OS670_09915).
6. Shikimate 3-phosphate <=> 5-O-(1-Carboxyvinyl)-3-phosphoshikimate. Phosphoenolpyruvate + Shikimate 3-phosphate <=> Orthophosphate + 5-O-(1-Carboxyvinyl)-3-phosphoshikimate (R03460, EC 2.5.1.19). Catalysed by cyclohexadieny/prephenate dehydrogenase / 3-phosphoshikimate 1-carboxyvinyltransferase: OS670_04060.
7. 5-O-(1-Carboxyvinyl)-3-phosphoshikimate => Chorismate. 5-O-(1-Carboxyvinyl)-3-phosphoshikimate <=> Chorismate + Orthophosphate (R01714, EC 4.2.3.5). Catalysed by chorismate synthase: aroC (OS670_03995).

Tryptophan biosynthesis, chorismate => tryptophan (module M00023, complete in this genome):
1. Chorismate => Anthranilate. Chorismate + Ammonia <=> Anthranilate + Pyruvate + H2O (R00985, EC 4.1.3.27). Catalysed by anthranilate synthase component I: trpE (OS670_09235); anthranilate synthase component II: OS670_09230. Alternatively: Chorismate + L-Glutamine <=> Anthranilate + Pyruvate + L-Glutamate (R00986, EC 4.1.3.27). Catalysed by anthranilate synthase component I: trpE; anthranilate synthase component II: OS670_09230.
2. Anthranilate <=> N-(5-Phospho-D-ribosyl)anthranilate. N-(5-Phospho-D-ribosyl)anthranilate + Diphosphate <=> Anthranilate + 5-Phospho-alpha-D-ribose 1-diphosphate (R01073, EC 2.4.2.18). Catalysed by anthranilate phosphoribosyltransferase: trpD (OS670_09225).
3. N-(5-Phospho-D-ribosyl)anthranilate <=> 1-(2-Carboxyphenylamino)-1-deoxy-D-ribulose 5-phosphate (R03509, EC 5.3.1.24). Catalysed by phosphoribosylanthranilate isomerase: OS670_05370.
4. 1-(2-Carboxyphenylamino)-1-deoxy-D-ribulose 5-phosphate <=> Indoleglycerol phosphate. 1-(2-Carboxyphenylamino)-1-deoxy-D-ribulose 5-phosphate <=> Indoleglycerol phosphate + CO2 + H2O (R03508, EC 4.1.1.48). Catalysed by indole-3-glycerol phosphate synthase: trpC (OS670_09220).
5. Indoleglycerol phosphate <=> L-Tryptophan. L-Serine + Indoleglycerol phosphate <=> L-Tryptophan + D-Glyceraldehyde 3-phosphate + H2O (R02722, EC 4.2.1.20). Catalysed by tryptophan synthase alpha chain: trpA (OS670_12970); tryptophan synthase beta chain: trpB (OS670_12975).

Phenylalanine biosynthesis, chorismate => phenylpyruvate => phenylalanine (module M00024, complete in this genome):
1. Chorismate <=> Prephenate (R01715, EC 5.4.99.5). Catalysed by chorismate mutase / prephenate dehydratase: pheA (OS670_04070).
2. Prephenate => Phenylpyruvate. Prephenate <=> Phenylpyruvate + H2O + CO2 (R01373, EC 4.2.1.51). Catalysed by chorismate mutase / prephenate dehydratase: pheA.
3. Phenylpyruvate <=> L-Phenylalanine. L-Phenylalanine + 2-Oxoglutarate <=> Phenylpyruvate + L-Glutamate (R00694, EC 2.6.1.1, 2.6.1.57, 2.6.1.9). Catalysed by aspartate aminotransferase: OS670_16180; histidinol-phosphate aminotransferase: hisC (OS670_04065), hisC (OS670_08680); aromatic-amino-acid transaminase: OS670_00695.

Tyrosine biosynthesis, chorismate => arogenate => tyrosine (module M00040, complete in this genome):
1. Chorismate <=> Prephenate. Reaction R01715 (pheA), as in step 1 of module M00024.
2. Prephenate => L-Arogenate. Oxaloacetate + L-Arogenate <=> L-Aspartate + Prephenate (R01731, EC 2.6.1.57). Catalysed by aromatic-amino-acid transaminase: OS670_00695.
3. L-Arogenate => L-Tyrosine. L-Arogenate + NAD+ <=> L-Tyrosine + CO2 + NADH + H+ (R00732, EC 1.3.1.43). Catalysed by cyclohexadieny/prephenate dehydrogenase / 3-phosphoshikimate 1-carboxyvinyltransferase: OS670_04060.

Tyrosine biosynthesis, chorismate => HPP => tyrosine (module M00025, partly present):
1. Chorismate <=> Prephenate. Reaction R01715 (pheA), as in step 1 of module M00024.
2. Prephenate <=> 3-(4-Hydroxyphenyl)pyruvate. Prephenate + NAD+ <=> 3-(4-Hydroxyphenyl)pyruvate + CO2 + NADH + H+ (R01728, EC 1.3.1.12). Catalysed by cyclohexadieny/prephenate dehydrogenase / 3-phosphoshikimate 1-carboxyvinyltransferase: OS670_04060.
3. 3-(4-Hydroxyphenyl)pyruvate <=> L-Tyrosine. L-Tyrosine + 2-Oxoglutarate <=> 3-(4-Hydroxyphenyl)pyruvate + L-Glutamate (R00734, EC 2.6.1.1, 2.6.1.57, 2.6.1.9). Catalysed by aspartate aminotransferase: OS670_16180; histidinol-phosphate aminotransferase: hisC; aromatic-amino-acid transaminase: OS670_00695.

Further reactions:
- L-Arogenate => L-Phenylalanine. L-Arogenate <=> L-Phenylalanine + H2O + CO2 (R00691, EC 4.2.1.51). Catalysed by chorismate mutase / prephenate dehydratase: pheA.
- Indoleglycerol phosphate <=> Indole. Indoleglycerol phosphate <=> Indole + D-Glyceraldehyde 3-phosphate (R02340, EC 4.2.1.20). Catalysed by tryptophan synthase alpha chain: trpA; tryptophan synthase beta chain: trpB.
- Indole => L-Tryptophan. L-Serine + Indole <=> L-Tryptophan + H2O (R00674, EC 4.2.1.20). Catalysed by tryptophan synthase alpha chain: trpA; tryptophan synthase beta chain: trpB.
- L-Phenylalanine => L-Tyrosine. Tetrahydrobiopterin + L-Phenylalanine + Oxygen <=> Dihydrobiopterin + L-Tyrosine + H2O (R01795, EC 1.14.16.1). Catalysed by phenylalanine-4-hydroxylase: phhA (OS670_16190).

Modules complete in this genome:
- Shikimate pathway, phosphoenolpyruvate + erythrose-4P => chorismate (M00022)
- Tryptophan biosynthesis, chorismate => tryptophan (M00023)
- Phenylalanine biosynthesis, chorismate => phenylpyruvate => phenylalanine (M00024)
- Tyrosine biosynthesis, chorismate => arogenate => tyrosine (M00040)
